EMBL GEMs Flavobacterium akiainvivens IK 1: Tyrosine, Tryptophan, and Phenylalanine Metabolism
Organism: Flavobacterium akiainvivens IK 1
20 reactions and 21 genes.
The model file names no subsystems; reactions are grouped by the subsystem or pathway that their identifiers have in BiGG, VMH, KEGG or MetaCyc, so a group may be only a fragment of its pathway.

1. 3-deoxy-D-arabino-heptulosonate 7-phosphate synthetase (DDPA), EC 2.5.1.54
   D-Erythrose 4-phosphate + H2O + Phosphoenolpyruvate -> 2-Dehydro-3-deoxy-D-arabino-heptonate 7-phosphate + Phosphate  (cytosol)
   Genes: WP_054407822.1

2. 3-dehydroquinate synthase (DHQS), EC 4.2.3.4
   2-Dehydro-3-deoxy-D-arabino-heptonate 7-phosphate -> 3-Dehydroquinate + Phosphate  (cytosol)
   Genes: WP_054409867.1 or WP_054410078.1

3. 3-dehydroquinate dehydratase, irreversible (DHQTi), EC 4.2.1.10
   3-Dehydroquinate -> 3-Dehydroshikimate + H2O  (cytosol)
   Genes: WP_054407473.1

4. Shikimate dehydrogenase (SHK3Dr), EC 1.1.1.282
   3-Dehydroshikimate + H+ + NADPH <-> NADP+ + Shikimate  (cytosol)
   Genes: WP_054407792.1

5. Shikimate kinase (SHKK), EC 2.7.1.71
   ATP + Shikimate -> ADP + H+ + Shikimate 5-phosphate  (cytosol)
   Genes: WP_054409867.1

6. 3-phosphoshikimate 1-carboxyvinyltransferase (PSCVT), EC 2.5.1.19
   Phosphoenolpyruvate + Shikimate 5-phosphate <-> 5-O-(1-Carboxyvinyl)-3-phosphoshikimate + Phosphate  (cytosol)
   Genes: WP_054407809.1

7. Chorismate synthase (CHORS), EC 4.2.3.5
   5-O-(1-Carboxyvinyl)-3-phosphoshikimate -> Chorismate + Phosphate  (cytosol)
   Genes: WP_054406050.1

8. Anthranilate synthase (ANS), EC 4.1.3.27
   Chorismate + L-Glutamine -> Anthranilate + L-Glutamate + H+ + Pyruvate  (cytosol)
   Genes: WP_054409728.1 or WP_054409732.1 or (WP_054409730.1 and WP_054409732.1)

9. Anthranilate phosphoribosyltransferase (ANPRT), EC 2.4.2.18
   Anthranilate + 5-Phospho-alpha-D-ribose 1-diphosphate -> Diphosphate + N-(5-Phospho-D-ribosyl)anthranilate  (cytosol)
   Genes: WP_054409728.1 or WP_054409732.1

10. Phosphoribosylanthranilate isomerase (irreversible) (PRAIi), EC 5.3.1.24
   N-(5-Phospho-D-ribosyl)anthranilate -> 1-(2-Carboxyphenylamino)-1-deoxy-D-ribulose 5-phosphate  (cytosol)
   Genes: WP_054409724.1

11. Indole-3-glycerol-phosphate synthase (IGPS), EC 4.1.1.48
   1-(2-Carboxyphenylamino)-1-deoxy-D-ribulose 5-phosphate + H+ -> C'-(3-Indolyl)-glycerol 3-phosphate + CO2 + H2O  (cytosol)
   Genes: WP_054409726.1

12. Tryptophan synthase (indoleglycerol phosphate) (TRPS1), EC 4.2.1.20
   C'-(3-Indolyl)-glycerol 3-phosphate + L-Serine -> Glyceraldehyde 3-phosphate + H2O + L-Tryptophan  (cytosol)
   Genes: WP_054409720.1 or (WP_054409720.1 and WP_054409722.1)

13. Tryptophan synthase (indoleglycerol phosphate) (TRPS3), EC 4.2.1.20
   C'-(3-Indolyl)-glycerol 3-phosphate -> Glyceraldehyde 3-phosphate + Indole  (cytosol)
   Genes: WP_054409720.1

14. Tryptophan synthase (indole) (TRPS2), EC 4.2.1.20
   Indole + L-Serine -> H2O + L-Tryptophan  (cytosol)
   Genes: WP_054409722.1

15. Phenylalanine transaminase (PHETA1), EC 2.6.1.9
   2-Oxoglutarate + L-Phenylalanine <-> L-Glutamate + Phenylpyruvate  (cytosol)
   Genes: WP_054405940.1 or WP_054406394.1 or WP_054407757.1 or WP_054407820.1 or WP_054409581.1

16. Tyrosine transaminase (TYRTA), EC 2.6.1.1, 2.6.1.5, 2.6.1.57
   2-Oxoglutarate + L-Tyrosine <-> 3-(4-Hydroxyphenyl)pyruvate + L-Glutamate  (cytosol)
   Genes: WP_054406394.1 or WP_054407820.1 or WP_054409581.1

17. Chorismate mutase (CHORM), EC 5.4.99.5
   Chorismate -> Prephenate  (cytosol)
   Genes: WP_054407819.1 or WP_054407822.1

18. Prephenate dehydrogenase (PPND), EC 1.3.1.12
   NAD+ + Prephenate -> 3-(4-Hydroxyphenyl)pyruvate + CO2 + NADH  (cytosol)
   Genes: WP_054407821.1

19. Prephenate dehydratase (PPNDH), EC 4.2.1.91
   H+ + Prephenate -> CO2 + H2O + Phenylpyruvate  (cytosol)
   Genes: WP_054407819.1

20. Indole 3 pyruvate decarboxylase (INDPYRD), EC 4.1.1.74
   H+ + Indolepyruvate <-> CO2 + Indole 3 acetaldehyde  (cytosol)